One subsystem of AGORA2 Prevotella disiens FB035 09AN, a genome-scale metabolic model of Prevotella disiens FB035 09AN, version 2.01: 12 reactions and 8 genes.
Reactions are grouped by the subsystem they have in other AGORA2 strains.

1. 1-Pyrroline-4-hydroxy-2-carboxylate aminohydrolase (decyclizing), EC 3.5.4.22
   1-Pyrroline-4-hydroxy-2-carboxylate + Water + proton <-> 2,5-Dioxopentanoate + Ammonium  (cytoplasm)
   Genes: g.3459.peg.1882

2. 5-deoxyadenosine nuclosidase
   5-Deoxyadenosine + Water -> 5-deoxyribose + Adenine  (cytoplasm)

3. N-acetylornithine carbamoyltransferase, EC 2.1.3.9
   N(2)-acetyl-L-ornithine + Carbamoyl phosphate -> N-Acetyl-L-citrulline + hydrogenphosphate  (cytoplasm)
   Genes: g.3459.peg.889

4. arginine decarboxylase, EC 4.1.1.19
   L-arginine + proton -> agmatinium(2+) + Carbon dioxide  (cytoplasm)
   Genes: g.3459.peg.1110

5. Agmantine deiminase, EC 3.5.3.12
   agmatinium(2+) + Water -> N-Carbamoylputrescine + Ammonium  (cytoplasm)
   Genes: g.3459.peg.1226

6. L-Erythro-4-Hydroxyglutamate:2-Oxoglutarate Aminotransferase, EC 2.6.1.1
   2-Oxoglutarate + erythro-4-hydroxy-L-glutamate(1-) -> 4-hydroxy-2-oxoglutarate(2-) + L-glutamate  (cytoplasm)
   Genes: g.3459.peg.442

7. gamma-glutamyl-gamma aminobutyric acid dehydrogenase, EC 1.2.1.-
   gamma-glutamyl-gamma-butyraldehyde + Water + Nicotinamide adenine dinucleotide phosphate <-> gamma-glutamyl-gamma aminobutyric acid + 2 proton + Nicotinamide adenine dinucleotide phosphate - reduced  (cytoplasm)
   Genes: g.3459.peg.458

8. Gamma-glutamyl-gamma aminobutyric acid dehydrogenase, NAD, EC 1.2.1.-
   gamma-glutamyl-gamma-butyraldehyde + Water + Nicotinamide adenine dinucleotide <-> gamma-glutamyl-gamma aminobutyric acid + 2 proton + Nicotinamide adenine dinucleotide - reduced  (cytoplasm)
   Genes: g.3459.peg.458

9. methylthioadenosine nucleosidase, EC 3.2.2.16
   5-Methylthioadenosine + Water -> 5-Methylthio-D-ribose + Adenine  (cytoplasm)
   Genes: g.3459.peg.2731 and g.3459.peg.2731

10. N-succinyl-L-citrulline desuccinylase (spontaneous)
   Water + N-succinyl-L-citrulline -> L-citrulline + proton + Succinate  (cytoplasm)

11. putative succinylornthine synthesis (hypothetical reaction)
   Ornithine + Succinate -> Water + N2-Succinyl-L-ornithine  (cytoplasm)

12. urease, EC 3.5.1.5
   Water + 2 proton + Urea -> Carbon dioxide + 2 Ammonium  (cytoplasm)
   Genes: g.3459.peg.1919

Genes: g.3459.peg.1882, g.3459.peg.889, g.3459.peg.1226, g.3459.peg.1110, g.3459.peg.442, g.3459.peg.458, g.3459.peg.2731, g.3459.peg.1919

Subsystem: Arginine and proline metabolism